Reactions with no subsystem in Brucella microti (strain CCM 4915) (part 4 of 5)
Subsystem of Path2Models BMID000000141273, a genome-scale metabolic model of Brucella microti (strain CCM 4915). It holds 744 reactions and 496 genes.

445. acyl-[acyl-carrier-protein]:NAD+ oxidoreductase (MNXR56671_i), EC 1.3.1.9
   H(+) + NADH(2-) + a trans-2-enoyl-[acyl-carrier protein] <=> NAD(+) + acyl-[acyl-carrier protein]  (intracellular)
   Genes: MetaCyc_GJUE_424_MONOMER or MetaCyc_GJUE_2188_MONOMER

446. MNXR23950_i, EC 1.3.1.9
   H(+) + NADH(2-) + a trans oct-2-enoyl-[acp] <=> an octanoyl-[acp] + NAD(+)  (intracellular)

447. MNXR61443_i, EC 1.1.1.178
   H(+) + NADH(2-) + 2-methylacetoacetyl-CoA(4-) <=> 2-methyl-3-hydroxybutyryl-CoA + NAD(+)  (intracellular)
   Genes: MetaCyc_GJUE_2648_MONOMER

448. MNXR64201_i, EC 4.2.1.17
   H2O + 2-methylbut-2-enoyl-CoA <=> 2-methyl-3-hydroxybutyryl-CoA  (intracellular)
   Genes: MetaCyc_GJUE_2421_MONOMER or MetaCyc_GJUE_3290_MONOMER or MetaCyc_GJUE_16_MONOMER or MetaCyc_GJUE_415_MONOMER or MetaCyc_GJUE_2064_MONOMER or MetaCyc_GJUE_2201_MONOMER

449. MNXR37719_i, EC 1.5.1.-
   5,6,7,8-tetrahydrobiopterin + NAD(+) <=> H(+) + NADH(2-) + 7,8-dihydrobiopterin  (intracellular)

450. MNXR37718_i, EC 4.2.1.96
   4a-hydroxytetrahydrobiopterin <=> H2O + 7,8-dihydrobiopterin  (intracellular)
   Genes: MetaCyc_GJUE_85_MONOMER

451. MNXR23091_i, EC 1.2.1.-
   2 H2O + L-1-piperideine-6-carboxylate + NAD(+) <=> H(+) + NADH(2-) + L-2-aminoadipate  (intracellular)
   Genes: MetaCyc_GJUE_3104_MONOMER

452. MNXR64144_i, EC 1.2.1.-
   H2O + fatty aldehyde + NAD(+) <=> 2 H(+) + NADH(2-) + a 2,3,4-saturated fatty acid  (intracellular)

453. MNXR64197_i, EC 3.1.2.2
   H2O + a 2,3,4-saturated fatty acyl CoA <=> H(+) + CoA + a 2,3,4-saturated fatty acid  (intracellular)

454. MNXR61858_i, EC 6.2.1.3
   diphosphate(3-) + AMP + a 2,3,4-saturated fatty acyl CoA <=> CoA + ATP + a 2,3,4-saturated fatty acid  (intracellular)
   Genes: MetaCyc_GJUE_295_MONOMER

455. MNXR37188_i, EC 1.1.1.57
   H(+) + NADH(2-) + keto-D-fructuronate <=> D-mannonate + NAD(+)  (intracellular)
   Genes: MetaCyc_GJUE_3007_MONOMER

456. MNXR37199_i, EC 1.1.1.18
   H(+) + NADH(2-) + 2D-2,3,5/4,6-pentahydroxycyclohexanone <=> myo-inositol + NAD(+)  (intracellular)
   Genes: MetaCyc_GJUE_2907_MONOMER

457. MNXR6913_i, EC 1.1.1.56
   H(+) + NADH(2-) + D-ribulose <=> D-ribitol + NAD(+)  (intracellular)
   Genes: MetaCyc_GJUE_2464_MONOMER

458. MNXR20704_i, EC 1.2.1.3
   H2O + octanal + NAD(+) <=> 2 H(+) + NADH(2-) + octanoate  (intracellular)
   Genes: MetaCyc_GJUE_2871_MONOMER or MetaCyc_GJUE_3104_MONOMER or MetaCyc_GJUE_3209_MONOMER or MetaCyc_GJUE_3261_MONOMER or MetaCyc_GJUE_3279_MONOMER or MetaCyc_GJUE_3363_MONOMER or MetaCyc_GJUE_3379_MONOMER or MetaCyc_GJUE_206_MONOMER or MetaCyc_GJUE_213_MONOMER or MetaCyc_GJUE_372_MONOMER

459. 3-methyl-2-oxobutanoate:NAD+ oxidoreductase (CoA-mehtylpropanoylating) (MNXR3956_i), EC 1.2.1.25
   CoA + 3-methyl-2-oxobutanoate + NAD(+) <=> NADH(2-) + CO(2) + isobutyryl-CoA  (intracellular)
   Genes: MetaCyc_GJUE_2720_MONOMER or MetaCyc_GJUE_2721_MONOMER

460. MNXR55115_i, EC 3.5.1.6
   H(+) + H(+) + 3-ureido-isobutyrate + H2O <=> CO(2) + NH4(+) + (R)-3-aminoisobutyric acid zwitterion  (intracellular)

461. MNXR62231_i
   2-Hydroxymuconate semialdehyde + CO(2) <=> H(+) + H(+) + 2-hydroxy-5-carboxymuconate-6-semialdehyde  (intracellular)

462. MNXR21085_i
   H(+) + 2-hydroxy-5-carboxymuconate-6-semialdehyde <=> 3,4-dihydroxybenzoate + dioxygen  (intracellular)

463. R09996 (MNXR21517_i)
   dioxygen + dinitrogen <=> 2 nitric oxide  (intracellular)

464. MNXR22275_i, EC 1.7.9.-
   H2O + 2 an oxidized pseudoazurin + dinitrogen oxide <=> 2 H(+) + a reduced pseudoazurin + 2 nitric oxide  (intracellular)
   Genes: MetaCyc_GJUE_2444_MONOMER or MetaCyc_GJUE_2445_MONOMER or MetaCyc_GJUE_2446_MONOMER or MetaCyc_GJUE_2447_MONOMER

465. MNXR21314_i, EC 1.13.11.2
   H(+) + 2-hydroxy-6-oxohepta-2,4-dienoate <=> 3-methylcatechol + dioxygen  (intracellular)
   Genes: MetaCyc_GJUE_3368_MONOMER

466. L-phenylalanine,tetrahydrobiopterin:oxygen oxidoreductase(4-hydroxylating) (MNXR4244_i), EC 1.14.16.1
   5,6,7,8-tetrahydrobiopterin + dioxygen + L-phenylalanine <=> 4a-hydroxytetrahydrobiopterin + L-tyrosine zwitterion  (intracellular)

467. R07465 (MNXR17319_i)
   2-iminoacetate + C15815 + L-tyrosine zwitterion <=> 4-methyl-5-(2-phosphonatooxyethyl)thiazole(2-)  (intracellular)
   Genes: BMI_I218

468. R07464 (MNXR17318_i)
   4-methyl-5-(2-phosphonatooxyethyl)thiazole(2-) <=> C15815 + 1-deoxy-D-xylulose 5-phosphate(2-) + L-tyrosine zwitterion  (intracellular)
   Genes: BMI_I218

469. RXN-14007
   1-methylthio-xylulose 5-phosphate: C6H11O7PS + 2 H(+) <=> 1-deoxy-D-xylulose 5-phosphate(2-) + methanethiol  (intracellular)

470. O-acetyl-L-homoserine:methanethiol 3-amino-3-carboxypropyltransferase (MNXR585_i), EC 2.5.1.49, 4.2.99.10
   H(+) + acetate + L-methionine zwitterion <=> methanethiol + O-acetyl-L-homoserine zwitterion  (intracellular)
   Genes: MetaCyc_GJUE_791_MONOMER

471. MNXR22261_i, EC 1.4.3.19
   H(+) + 2-iminoacetate + hydrogen peroxide <=> glycine + dioxygen  (intracellular)
   Genes: MetaCyc_GJUE_220_MONOMER

472. MNXR63160_i, EC 3.4.11.2
   H2O + 4-hydroxy-2-nonenal-[Cys-Gly] conjugate <=> glycine + 4-hydroxy-2-nonenal-[L-Cys] conjugate  (intracellular)
   Genes: MetaCyc_GJUE_614_MONOMER

473. MNXR20389_i, EC 1.4.4.2
   glycine + a [glycine-cleavage complex H protein] N6-lipoyl-L-lysine <=> a [glycine-cleavage complex H protein] N6-aminomethyldihydrolipoyl-L-lysine + CO(2)  (intracellular)
   Genes: MetaCyc_GJUE_2922_MONOMER

474. R09094 (MNXR55423_i)
   H(+) + formate <=> CO(2) + H2  (intracellular)

475. R03758 (MNXR731_i), EC 1.1.1.103
   2 H(+) + L-2-amino-3-oxobutanoate <=> ammonioacetone + CO(2)  (intracellular)

476. MNXR61836_i, EC 2.3.1.37
   H(+) + glycine + succinyl-CoA <=> CoA + CO(2) + 5-aminolevulinate  (intracellular)
   Genes: MetaCyc_GJUE_325_MONOMER

477. MNXR62060_i, EC 1.14.11.16
   CO(2) + succinate(2-) + peptide-3-hydroxy-L-aspartate <=> a [protein]-L-aspartate + 2-oxoglutarate + dioxygen  (intracellular)
   Genes: MetaCyc_GJUE_1562_MONOMER

478. D-alanine:oxygen oxidoreductase (deaminating) (MNXR1423_i), EC 1.4.3.19, 1.4.3.3
   NH4(+) + hydrogen peroxide + pyruvate <=> D-alanine zwitterion + H2O + dioxygen  (intracellular)
   Genes: MetaCyc_GJUE_220_MONOMER

479. MNXR62358_i, EC 3.4.16.4
   H(+) + a peptidoglycan with D,D cross-link (E. faecium) + 4 D-alanine zwitterion + Undecaprenyl diphosphate <=> 2 a peptidoglycan dimer (E. faeciums) + 3 H2O  (intracellular)
   Genes: MetaCyc_GJUE_2053_MONOMER or MetaCyc_GJUE_991_MONOMER or MetaCyc_GJUE_1078_MONOMER or MetaCyc_GJUE_1180_MONOMER

480. MNXR62348_i, EC 3.4.16.4
   a peptidoglycan dimer (meso-diaminopimelate containing) + 2 H2O <=> a peptidoglycan with D,D cross-links (meso-diaminopimelate containing) + 2 D-alanine zwitterion + Undecaprenyl diphosphate  (intracellular)
   Genes: MetaCyc_GJUE_2053_MONOMER or MetaCyc_GJUE_991_MONOMER or MetaCyc_GJUE_1078_MONOMER or MetaCyc_GJUE_1180_MONOMER

481. MNXR62278_i, EC 3.4.16.4
   H(+) + a peptidoglycan with D,D cross-link (S. aureus) + 4 D-alanine zwitterion + Undecaprenyl diphosphate <=> 2 a peptidoglycan dimer (S. aureus) + 3 H2O  (intracellular)
   Genes: MetaCyc_GJUE_2053_MONOMER or MetaCyc_GJUE_991_MONOMER or MetaCyc_GJUE_1078_MONOMER or MetaCyc_GJUE_1180_MONOMER

482. MNXR19851_i, EC 3.4.16.4
   D-alanine zwitterion + a N-acetylglucosamine--N-acetylmuramyl-(tetrapeptide) pyrophosphoryl-undecaprenol <=> a lipid II + H2O  (intracellular)
   Genes: MetaCyc_GJUE_2053_MONOMER or MetaCyc_GJUE_991_MONOMER or MetaCyc_GJUE_1078_MONOMER or MetaCyc_GJUE_1180_MONOMER

483. UDP-N-acetylmuramoyl-L-alanyl-D-glutamyl-6-carboxy-L-lysyl-D-alanyl-D-alanine carboxypeptidase (MNXR60968_i), EC 3.4.17.8
   D-alanine zwitterion + UDP-N-acetylmuramoyl-L-alanyl-D-glutamyl-meso-2,6-diaminoheptanedioate-D-alanine(4-) <=> UDP-N-acetylmuramoyl-L-alanyl-D-glutamyl-6-carboxy-L-lysyl-D-alanyl-D-alanine + H2O  (intracellular)
   Genes: MetaCyc_GJUE_2053_MONOMER

484. MNXR35070_i, EC 3.4.17.14
   D-alanine zwitterion + UDP-N-acetylmuramoyl-L-alanyl-γ-D-glutamyl-L-lysyl-D-alanine <=> UDP-N-acetylmuramoyl-L-alanyl-gamma-D-glutamyl-L-lysyl-D-alanyl-D-alanine(3-) + H2O  (intracellular)
   Genes: MetaCyc_GJUE_2053_MONOMER

485. MNXR26369_i, EC 6.3.2.10
   H(+) + UDP-N-acetylmuramoyl-L-alanyl-gamma-D-glutamyl-L-lysyl-D-alanyl-D-alanine(3-) + ADP + phosphate <=> ATP + D-alanyl-D-alanine + UDP-N-acetylmuramoyl-L-alanyl-D-gamma-glutamyl-L-lysine(3-)  (intracellular)
   Genes: MetaCyc_GJUE_1443_MONOMER

486. MNXR36198_i, EC 2.7.8.13
   UDP-N-acetylmuramoyl-L-alanyl-gamma-D-glutamyl-L-lysyl-D-alanyl-D-alanine(3-) + ditrans,octacis-undecaprenyl phosphate <=> undecaprenyldiphosphonato-N-acetylmuramoyl-L-alanyl-D-gamma-glutamyl-L-lysyl-D-alanyl-D-alanine + UMP(2-)  (intracellular)
   Genes: MetaCyc_GJUE_1442_MONOMER

487. MNXR37391_i, EC 2.7.8.13
   ditrans,octacis-undecaprenyl phosphate + UDP-N-acetylmuramoyl-L-alanyl-γ-D-glutamyl-L-lysyl-D-alanine <=> N-acetylmuramoyl-L-alanyl-γ-D-glutamyl-L-lysyl- D-alanyl-diphosphoundecaprenol + UMP(2-)  (intracellular)
   Genes: MetaCyc_GJUE_1442_MONOMER

488. MNXR63920_i, EC 2.4.1.129
   H(+) + a peptidoglycan dimer (meso-diaminopimelate containing) + Undecaprenyl diphosphate <=> 2 N-acetylmuramoyl-L-alanyl-D-glutamyl-meso-2,6-diaminopimelyl-D-alanyl-D-alanine-diphosphoundecaprenyl-N-acetylglucosamine  (intracellular)
   Genes: MetaCyc_GJUE_1790_MONOMER

489. MNXR61525_i, EC 2.4.1.129
   undecaprenyldiphosphonato-N-acetyl-(N-acetylglucosaminyl)muramoyl-L-alanyl-gamma-D-glutamyl-L-lysyl-D-alanyl-D-alanine + peptidoglycan <=> peptidoglycan + Undecaprenyl diphosphate  (intracellular)

490. MNXR61806_i, EC 3.4.24.32, 3.5.1.28
   H2O + peptidoglycan <=> N-acetylmuramate + a peptide  (intracellular)
   Genes: MetaCyc_GJUE_912_MONOMER or MetaCyc_GJUE_1452_MONOMER

491. MNXR61739_i, EC 3.4.11.1, 3.4.11.14, 3.4.11.16, 3.4.11.9, 3.4.16.5, 3.4.17.1, 3.4.17.18, 3.4.17.19
   H2O + a peptide <=> an L-amino acid + a peptide  (intracellular)
   Genes: MetaCyc_GJUE_1426_MONOMER or MetaCyc_GJUE_682_MONOMER or MetaCyc_GJUE_2165_MONOMER or MetaCyc_GJUE_2198_MONOMER

492. MNXR36926_i, EC 3.4.13.9
   L-proline + an L-amino acid <=> a dipeptide with proline at carboxy terminal + H2O  (intracellular)
   Genes: MetaCyc_GJUE_1066_MONOMER

493. MNXR61741_i, EC 3.4.11.-, 3.4.11.13, 3.4.11.22, 3.4.11.23
   H2O + protein polypeptide chain <=> an L-amino acid + a peptide  (intracellular)
   Genes: MetaCyc_GJUE_2165_MONOMER

494. MNXR61742_i, EC 3.4.11.15, 3.4.11.20, 3.4.11.21, 3.4.11.3, 3.4.11.6, 3.4.18.1, 3.4.21.-, 3.4.21.1, 3.4.21.10, 3.4.21.100, 3.4.21.102, 3.4.21.103, 3.4.21.106, 3.4.21.107, 3.4.21.108, 3.4.21.109, 3.4.21.112, 3.4.21.117, 3.4.21.118, 3.4.21.12, 3.4.21.19, 3.4.21.2, 3.4.21.20, 3.4.21.25, 3.4.21.26, 3.4.21.3, 3.4.21.34, 3.4.21.35, 3.4.21.36, 3.4.21.37, 3.4.21.39, 3.4.21.4, 3.4.21.48, 3.4.21.49, 3.4.21.50, 3.4.21.53, 3.4.21.57, 3.4.21.59, 3.4.21.61, 3.4.21.62, 3.4.21.63, 3.4.21.64, 3.4.21.65, 3.4.21.66, 3.4.21.67, 3.4.21.70, 3.4.21.71, 3.4.21.76, 3.4.21.78, 3.4.21.79, 3.4.21.80, 3.4.21.81, 3.4.21.82, 3.4.21.90, 3.4.21.91, 3.4.21.92, 3.4.21.93, 3.4.21.94, 3.4.21.96, 3.4.21.97, 3.4.21.99, 3.4.22.1, 3.4.22.10, 3.4.22.15, 3.4.22.16, 3.4.22.2, 3.4.22.25, 3.4.22.27, 3.4.22.3, 3.4.22.30, 3.4.22.31, 3.4.22.32, 3.4.22.33, 3.4.22.34, 3.4.22.35, 3.4.22.37, 3.4.22.38, 3.4.22.39, 3.4.22.41, 3.4.22.42, 3.4.22.43, 3.4.22.44, 3.4.22.46, 3.4.22.47, 3.4.22.48, 3.4.22.50, 3.4.22.51, 3.4.22.52, 3.4.22.6, 3.4.22.67, 3.4.22.7, 3.4.22.8, 3.4.23.1, 3.4.23.12, 3.4.23.16, 3.4.23.18, 3.4.23.19, 3.4.23.2, 3.4.23.20, 3.4.23.21, 3.4.23.22, 3.4.23.23, 3.4.23.24, 3.4.23.25, 3.4.23.26, 3.4.23.28, 3.4.23.29, 3.4.23.3, 3.4.23.30, 3.4.23.31, 3.4.23.32, 3.4.23.34, 3.4.23.40, 3.4.23.41, 3.4.23.42, 3.4.23.44, 3.4.23.47, 3.4.23.49, 3.4.23.5, 3.4.24.1, 3.4.24.11, 3.4.24.12, 3.4.24.15, 3.4.24.17, 3.4.24.18, 3.4.24.20, 3.4.24.21, 3.4.24.22, 3.4.24.23, 3.4.24.24, 3.4.24.25, 3.4.24.26, 3.4.24.27, 3.4.24.28, 3.4.24.29, 3.4.24.30, 3.4.24.31, 3.4.24.33, 3.4.24.34, 3.4.24.35, 3.4.24.36, 3.4.24.37, 3.4.24.38, 3.4.24.39, 3.4.24.40, 3.4.24.41, 3.4.24.42, 3.4.24.43, 3.4.24.44, 3.4.24.45, 3.4.24.46, 3.4.24.47, 3.4.24.48, 3.4.24.49, 3.4.24.50, 3.4.24.51, 3.4.24.52, 3.4.24.53, 3.4.24.54, 3.4.24.6, 3.4.24.60, 3.4.24.61, 3.4.24.62, 3.4.24.63, 3.4.24.65, 3.4.24.66, 3.4.24.67, 3.4.24.69, 3.4.24.72, 3.4.24.73, 3.4.24.74, 3.4.24.78, 3.4.24.81, 3.4.24.83, 3.4.24.85, 3.4.25.1, 5.3.4.1
   protein polypeptide chain <=> a peptide  (intracellular)
   Genes: MetaCyc_GJUE_608_MONOMER or MetaCyc_GJUE_1215_MONOMER or MetaCyc_GJUE_2485_MONOMER or MetaCyc_GJUE_400_MONOMER or MetaCyc_GJUE_2167_MONOMER or MetaCyc_GJUE_1118_MONOMER or MetaCyc_GJUE_3088_MONOMER or MetaCyc_GJUE_1115_MONOMER

495. MNXR61744_i, EC 3.4.11.18
   H2O + a protein with N-terminal methionine <=> L-methionine zwitterion + a peptide  (intracellular)
   Genes: MetaCyc_GJUE_1290_MONOMER

496. MNXR63596_i, EC 1.8.4.11
   thioredoxin + a protein-L-methionine-(S)-S-oxide <=> thioredoxin disulfide + H2O + L-methionine zwitterion  (intracellular)
   Genes: MetaCyc_GJUE_3271_MONOMER

497. MNXR61474_i, EC 1.8.4.12
   thioredoxin + a protein-L-methionine-(R)-S-oxide <=> thioredoxin disulfide + H2O + L-methionine zwitterion  (intracellular)
   Genes: MetaCyc_GJUE_2645_MONOMER

498. O3-acetyl-L-serine:thiosulfate 2-amino-2-carboxyethyltransferase (reducing, L-cysteine-forming) (MNXR15807_i), EC 2.5.1.47, 2.5.1.49, 4.2.99.8
   H(+) + thioredoxin + trioxidosulfanidosulfate(1-) + O-acetyl-L-serine zwitterion <=> thioredoxin disulfide + acetate + L-cysteine zwitterion + HSO(3)(-)  (intracellular)
   Genes: BMI_I1058 or BMI_I1989 or BMI_I793

499. citrate oxaloacetate-lyase (forming acetate from the pro-S carboxymethyl group of citrate) (MNXR1171_i), EC 4.1.3.6
   citrate <=> acetate + oxaloacetate  (intracellular)
   Genes: BMI_II165 or BMI_II875 or BMI_I1159 or MetaCyc_GJUE_2367_MONOMER or MetaCyc_GJUE_3077_MONOMER

500. MNXR20224_i, EC 6.2.1.22
   acetate + ATP + a [citrate-lyase] (thiol form) <=> diphosphate(3-) + AMP + a [citrate-lyase] (acetyl form)  (intracellular)

501. MNXR19391_i, EC 2.3.1.49
   S-acetylphosphopantotheine(2-) + a [citrate-lyase] (thiol form) <=> D-pantetheine 4'-phosphate + a [citrate-lyase] (acetyl form)  (intracellular)

502. MNXR20227_i, EC 3.1.2.16
   6 H2O + a [citrate-lyase] (acetyl form) <=> 6 acetate + a [citrate-lyase] (thiol form)  (intracellular)

503. O3-Acetyl-L-serine acetate-lyase (adding hydrogen sulfide) (MNXR15376_i), EC 2.5.1.47
   2 H(+) + acetate + L-selenocysteine zwitterion <=> H(+) + O-acetyl-L-serine zwitterion + hydrogen selenide  (intracellular)
   Genes: MetaCyc_GJUE_1985_MONOMER or MetaCyc_GJUE_1057_MONOMER

504. MNXR20229_i, EC 2.8.3.10
   citrate + a [citrate-lyase] (acetyl form) <=> a [citrate-lyase] (citryl form) + acetate  (intracellular)
   Genes: MetaCyc_GJUE_2367_MONOMER or MetaCyc_GJUE_3077_MONOMER

505. MNXR20228_i, EC 4.1.3.34
   oxaloacetate + a [citrate-lyase] (acetyl form) <=> a [citrate-lyase] (citryl form)  (intracellular)
   Genes: MetaCyc_GJUE_2367_MONOMER or MetaCyc_GJUE_3077_MONOMER

506. MNXR63935_i, EC 2.5.1.75
   Dimethylallyl diphosphate + polynucleotide <=> diphosphate(3-) + a tRNA containing N6-dimethylallyladenosine  (intracellular)
   Genes: MetaCyc_GJUE_1397_MONOMER

507. MNXR24870_i, EC 2.7.7.59
   diphosphate(3-) + a uridylylated PII protein <=> a PII protein + UTP (3-)  (intracellular)
   Genes: MetaCyc_GJUE_147_MONOMER

508. MNXR63196_i, EC 6.3.4.19
   2 H(+) + diphosphate(3-) + AMP + a [tRNAIle2]-2-lysidine34 <=> a [tRNAIle2]-cytidine34 + ATP + L-lysinium(1+)  (intracellular)
   Genes: MetaCyc_GJUE_1708_MONOMER

509. MNXR36946_i, EC 3.6.1.19
   H2O + ribonucleoside triphosphate <=> H(+) + diphosphate(3-) + a nucleoside monophosphate  (intracellular)
   Genes: MetaCyc_GJUE_1071_MONOMER

510. MNXR38001_i, EC 3.1.13.5
   a tRNA precursor with a 5' extension and a short 3' extension <=> a tRNA precursor with a 5' extension + a nucleoside monophosphate  (intracellular)
   Genes: MetaCyc_GJUE_746_MONOMER

511. MNXR37999_i, EC 2.7.7.56
   ribonucleoside diphosphate + a tRNA precursor with a 5' extension <=> a tRNA precursor with a 5' extension and a short 3' extension + phosphate  (intracellular)
   Genes: MetaCyc_GJUE_176_MONOMER

512. MNXR19665_i, EC 3.1.26.5
   a tRNA precursor with a 5' extension and a short 3' extension <=> a single-stranded RNA + a tRNA precursor with a short 3' extension  (intracellular)
   Genes: MetaCyc_GJUE_3218_MONOMER

513. MNXR24308_i, EC 3.1.26.5
   a tRNA precursor with a 5' extension <=> a single-stranded RNA + an uncharged tRNA  (intracellular)
   Genes: MetaCyc_GJUE_3218_MONOMER

514. MNXR19663_i, EC 3.1.26.3
   RNase III mRNA processing substrate <=> RNase III processing product mRNA + 2 a single-stranded RNA  (intracellular)
   Genes: MetaCyc_GJUE_123_MONOMER or MetaCyc_GJUE_658_MONOMER or MetaCyc_GJUE_746_MONOMER

515. MNXR38000_i, EC 2.7.7.56
   ribonucleoside diphosphate + an uncharged tRNA <=> a tRNA precursor with a short 3' extension + phosphate  (intracellular)
   Genes: MetaCyc_GJUE_176_MONOMER

516. MNXR38002_i, EC 3.1.13.5
   a tRNA precursor with a short 3' extension <=> an uncharged tRNA + a nucleoside monophosphate  (intracellular)
   Genes: MetaCyc_GJUE_746_MONOMER

517. MNXR37944_i, EC 3.1.13.1
   a tRNA precursor with a 5' extension and a long 3' trailer <=> a tRNA precursor with a 5' extension + a nucleoside monophosphate  (intracellular)
   Genes: MetaCyc_GJUE_2803_MONOMER

518. MNXR37998_i, EC 3.1.13.1
   a tRNA precursor with a 5' extension and a long 3' trailer <=> a tRNA precursor with a 5' extension and a short 3' extension + a nucleoside monophosphate  (intracellular)
   Genes: MetaCyc_GJUE_2186_MONOMER

519. MNXR24313_i, EC 3.1.26.12
   a polycistronic tRNA precursor <=> a tRNA precursor with a 5' extension and a short 3' extension + a polycistronic tRNA precursor  (intracellular)

520. MNXR24306_i, EC 3.1.26.12
   a polycistronic tRNA precursor <=> a polycistronic tRNA precursor + a tRNA precursor with a 5' extension and a long 3' trailer  (intracellular)

521. MNXR61655_i, EC 3.1.26.4
   H2O + a RNA-DNA hybrid <=> DNA + a nucleoside monophosphate  (intracellular)
   Genes: MetaCyc_GJUE_390_MONOMER or MetaCyc_GJUE_479_MONOMER

522. MNXR37948_i, EC 3.1.11.-
   DNA <=> a nucleoside monophosphate  (intracellular)
   Genes: MetaCyc_GJUE_2813_MONOMER

523. MNXR61637_i, EC 3.1.11.6
   H2O + single-stranded DNA <=> a single-stranded oligodeoxyribonucleotide + a nucleoside monophosphate  (intracellular)
   Genes: MetaCyc_GJUE_2959_MONOMER or MetaCyc_GJUE_434_MONOMER

524. MNXR36846_i, EC 3.1.11.2
   DNA <=> DNA + a nucleoside monophosphate  (intracellular)
   Genes: MetaCyc_GJUE_868_MONOMER or MetaCyc_GJUE_2022_MONOMER

525. MNXR36914_i, EC 3.2.2.23
   DNA + 2,6-diamino-5-formamido-4-hydroxypyrimidine <=> a DNA containing ring-opened 7-methylguanine + H2O  (intracellular)
   Genes: MetaCyc_GJUE_2200_MONOMER

526. Deoxynucleoside triphosphate:DNA deoxynucleotidyltransferase (MNXR59141_i), EC 2.7.7.31, 2.7.7.49, 2.7.7.7
   2'-deoxyribonucleoside triphosphate + DNA <=> diphosphate(3-) + DNA  (intracellular)
   Genes: MetaCyc_GJUE_2813_MONOMER or MetaCyc_GJUE_3201_MONOMER or MetaCyc_GJUE_683_MONOMER or MetaCyc_GJUE_2_MONOMER or MetaCyc_GJUE_37_MONOMER or MetaCyc_GJUE_72_MONOMER or MetaCyc_GJUE_126_MONOMER or MetaCyc_GJUE_823_MONOMER or MetaCyc_GJUE_993_MONOMER or MetaCyc_GJUE_2075_MONOMER or MetaCyc_GJUE_2089_MONOMER

527. MNXR14612_i, EC 2.7.7.48, 2.7.7.6
   diphosphate(3-) + RNA <=> RNA + ribonucleoside triphosphate  (intracellular)
   Genes: MetaCyc_GJUE_648_MONOMER or MetaCyc_GJUE_1217_MONOMER or MetaCyc_GJUE_1249_MONOMER or MetaCyc_GJUE_1250_MONOMER

528. MNXR17217_i, EC 2.7.7.56, 2.7.7.8
   RNA + ribonucleoside diphosphate <=> RNA + phosphate  (intracellular)
   Genes: MetaCyc_GJUE_176_MONOMER or MetaCyc_GJUE_2186_MONOMER

529. MNXR61660_i, EC 3.1.27.1, 3.1.27.5
   RNA + H2O <=> a 3' phosphooligonucleotide + nucleoside 3'-phosphate  (intracellular)
   Genes: MetaCyc_GJUE_696_MONOMER

530. ATP:nucleoside-diphosphate phosphotransferase (MNXR8314_i), EC 2.7.4.6
   H(+) + ATP + ribonucleoside diphosphate <=> ribonucleoside triphosphate + ADP  (intracellular)
   Genes: MetaCyc_GJUE_687_MONOMER

531. 2,3-dihydroxybenzoate:L-serine ligase (MNXR20335_i), EC 6.3.2.14
   3 H(+) + 6 diphosphate(3-) + 6 AMP + enterobactin <=> 6 ATP + 3 2,3-dihydroxybenzoate + 3 L-serine  (intracellular)
   Genes: MetaCyc_GJUE_2219_MONOMER

532. ATP:2,3-dihydroxybenzoate adenylyltransferase (MNXR1543_i), EC 2.7.7.58
   H(+) + ATP + 2,3-dihydroxybenzoate <=> diphosphate(3-) + 2,3-dihydroxybenzoyl 5'-adenylate(1-)  (intracellular)
   Genes: MetaCyc_GJUE_2217_MONOMER

533. MNXR21147_i
   AMP + 2,3-dihydroxybenzoate-VibB <=> 2,3-dihydroxybenzoyl 5'-adenylate(1-) + a VibB aryl-carrier protein  (intracellular)

534. MNXR21145_i
   2 H2O + dihydroxyphenyl-5-methyloxazoline-VibF + a VibB aryl-carrier protein <=> L-threonine zwitterion + 2,3-dihydroxybenzoate-VibB + a NRPS VibF  (intracellular)

535. MNXR21146_i
   bis(3-azaniumylpropyl)azanium + 2,3-dihydroxybenzoate-VibB <=> norspermidine-2,3-dihydroxybenzoate + H2O + a VibB aryl-carrier protein  (intracellular)

536. MNXR21148_i
   norspermidine-2,3-dihydroxybenzoate + dihydroxyphenyl-5-methyloxazoline-VibF <=> dihydroxyphenyl-5-methyloxazoline-norspermidine-2,3-dihydroxybenzoate + a NRPS VibF  (intracellular)

537. MNXR21149_i
   vibriobactin + a NRPS VibF <=> dihydroxyphenyl-5-methyloxazoline-norspermidine-2,3-dihydroxybenzoate + dihydroxyphenyl-5-methyloxazoline-VibF  (intracellular)

538. MNXR63932_i, EC 2.7.7.41
   H(+) + a 1,2-diacylglycerol-3-phosphate + CTP(3-) <=> diphosphate(3-) + a CDP-2,3,4-saturated-diacylglycerol  (intracellular)
   Genes: MetaCyc_GJUE_1165_MONOMER

539. MNXR63860_i, EC 2.7.7.77
   H(+) + MoO2-molybdopterin cofactor + GTP <=> diphosphate(3-) + Mo(VI)-molybdopterin guanine dinucleotide  (intracellular)
   Genes: MetaCyc_GJUE_953_MONOMER or MetaCyc_GJUE_954_MONOMER

540. MNXR20176_i, EC 6.3.4.15
   a biotinylated [BCCP monomer] + diphosphate(3-) + AMP <=> a [biotin-carboxyl-carrier protein monomer] + ATP + biotin  (intracellular)
   Genes: MetaCyc_GJUE_815_MONOMER

541. Biotin:apo-[propionyl-CoA:carbon-dioxide ligase (ADP-forming)] (MNXR20056_i), EC 6.3.4.10
   diphosphate(3-) + AMP + [propionyl-CoA:carbon-dioxide ligase (ADP-forming)] <=> apo-[propionyl-CoA:carbon-dioxide ligase (ADP-forming)] + ATP + biotin  (intracellular)
   Genes: MetaCyc_GJUE_815_MONOMER

542. Biotin:apo[methylmalonyl-CoA:pyruvate carboxyltransferase] ligase (AMP-forming) (MNXR56456_i), EC 6.3.4.11, 6.3.4.9
   ATP + biotin + a calmodulin L-lysine <=> diphosphate(3-) + AMP + [3-methylcrotonoyl-CoA:carbon-dioxide ligase(ADP-forming)]  (intracellular)
   Genes: MetaCyc_GJUE_815_MONOMER

543. MNXR20058_i, EC 6.3.4.9
   diphosphate(3-) + AMP + [methylmalonyl-CoA:pyruvate carboxytransferase] <=> a apo-[methylmalonyl-CoA:pyruvate carboxytransferase] + ATP + biotin  (intracellular)
   Genes: MetaCyc_GJUE_815_MONOMER

544. MNXR64146_i, EC 6.2.1.-
   diphosphate(3-) + AMP + a (R)-2-hydroxy straight chain 2,3,4-saturated fatty acyl CoA <=> CoA + ATP + a (R)-2-hydroxy straight chain 2,3,4-saturated fatty acid  (intracellular)

545. MNXR63715_i, EC 2.5.1.39
   4-hydroxybenzoate + all-trans-Heptaprenyl diphosphate <=> diphosphate(3-) + 3-heptaprenyl-4-hydroxybenzoate  (intracellular)
   Genes: MetaCyc_GJUE_419_MONOMER

546. MNXR56197_i, EC 2.5.1.39
   H(+) + diphosphate(3-) + 3-decaprenyl-4-hydroxybenzoate <=> 4-hydroxybenzoate + all-trans-decaprenyl diphosphate  (intracellular)
   Genes: MetaCyc_GJUE_419_MONOMER

547. MNXR21421_i, EC 2.5.1.39
   4-hydroxybenzoate + a polyisoprenyl diphosphate <=> diphosphate(3-) + a 4-hydroxy-3-polyprenylbenzoate  (intracellular)
   Genes: MetaCyc_GJUE_419_MONOMER

548. MNXR20434_i, EC 2.7.7.42
   ATP + a glutamine synthase <=> diphosphate(3-) + adenylyl-glutamine synthase  (intracellular)
   Genes: MetaCyc_GJUE_611_MONOMER

549. diphosphate phosphohydrolase (MNXR4373_i), EC 3.6.1.1
   H(+) + 2 phosphate <=> diphosphate(3-) + H2O  (intracellular)
   Genes: MetaCyc_GJUE_766_MONOMER or MetaCyc_GJUE_2013_MONOMER

550. MNXR63945_i, EC 3.1.7.2
   H(+) + diphosphate(3-) + GTP <=> H(+) + guanosine 3'-diphosphate 5'-triphosphate + H2O  (intracellular)
   Genes: MetaCyc_GJUE_649_MONOMER

551. MNXR62071_i, EC 2.7.7.19
   ATP + messenger RNA <=> diphosphate(3-) + messenger RNA  (intracellular)
   Genes: MetaCyc_GJUE_1563_MONOMER

552. MNXR55347_i, EC 6.2.1.3
   diphosphate(3-) + AMP + α-linolenoyl-CoA <=> CoA + ATP + alpha-linolenate  (intracellular)
   Genes: MetaCyc_GJUE_295_MONOMER

553. MNXR62726_i, EC 6.2.1.3
   diphosphate(3-) + AMP + eicosapentaenoyl-CoA <=> CoA + all-cis-5,8,11,14,17-icosapentaenoate + ATP  (intracellular)
   Genes: MetaCyc_GJUE_295_MONOMER

554. MNXR1994_i, EC 6.2.1.3
   caprate + CoA + ATP <=> diphosphate(3-) + AMP + decanoyl-CoA  (intracellular)

555. RXN66-483
   a 2-methyl branched 2,3,4-saturated fatty acid: + CoA + ATP <=> a 2-methyl branched 2,3,4-saturated fatty acyl-CoA: + diphosphate(3-) + AMP  (intracellular)

556. MNXR2015_i, EC 6.2.1.3
   diphosphate(3-) + AMP + linoleoyl-CoA(4-) <=> CoA + linoleate + ATP  (intracellular)
   Genes: MetaCyc_GJUE_295_MONOMER

557. MNXR64141_i, EC 6.2.1.-
   diphosphate(3-) + AMP + a 3-methyl-branched 2,3,4-saturated fatty acyl-CoA <=> CoA + ATP + a 3-methyl-branched 2,3,4-saturated fatty acid  (intracellular)

558. MNXR22988_i, EC 6.2.1.3
   diphosphate(3-) + AMP + acyl-CoA <=> CoA + ATP + oleate  (intracellular)
   Genes: MetaCyc_GJUE_295_MONOMER

559. MNXR22237_i, EC 3.1.1.1
   H2O + an all-trans-retinyl ester <=> oleate + all-trans-retinol  (intracellular)
   Genes: MetaCyc_GJUE_1301_MONOMER

560. MNXR2010_i, EC 6.2.1.3
   diphosphate(3-) + AMP + oleoyl-CoA(4-) <=> CoA + ATP + oleate  (intracellular)
   Genes: MetaCyc_GJUE_295_MONOMER

561. MNXR55353_i, EC 6.2.1.3
   diphosphate(3-) + (Z)-15-tetracosenoyl-CoA + AMP <=> CoA + ATP + nervonate  (intracellular)
   Genes: MetaCyc_GJUE_295_MONOMER

562. MNXR20784_i, EC 6.3.4.5
   H(+) + canavaninosuccinate + diphosphate(3-) + AMP <=> O-ureidohomoserine + ATP + L-aspartate(1-)  (intracellular)
   Genes: MetaCyc_GJUE_77_MONOMER

563. MNXR2041_i, EC 6.2.1.2, 6.2.1.3
   diphosphate(3-) + AMP + octanoyl-CoA(4-) <=> CoA + ATP + octanoate  (intracellular)

564. RXN66-480
   phytenate: C20H37O2 + ATP + CoA <=> phytenoyl-CoA: C41H68N7O17P3S + AMP + diphosphate(3-)  (intracellular)
   Genes: MetaCyc_GJUE_295_MONOMER

565. RXN66-484
   pristanate + CoA + ATP <=> pristanoyl-CoA + diphosphate(3-) + AMP  (intracellular)

566. MNXR22341_i, EC 6.2.1.3
   diphosphate(3-) + AMP + 3-[(3aS,4S,7aS)-7a-methyl-1,5-dioxo-octahydro-1H-inden-4-yl]propanoyl-CoA <=> CoA + ATP + 9,17-dioxo-1,2,3,4,10,19-hexanorandrostan-5-oate  (intracellular)
   Genes: MetaCyc_GJUE_295_MONOMER

567. MNXR62670_i, EC 6.2.1.3
   2 H(+) + 3-oxocholest-4-en-26-oate + CoA + ATP <=> diphosphate(3-) + AMP + 3-oxocholest-4-en-26-oyl-CoA  (intracellular)
   Genes: MetaCyc_GJUE_295_MONOMER

568. MNXR61848_i, EC 6.2.1.16
   diphosphate(3-) + AMP + acetoacetyl-CoA <=> CoA + acetoacetate + ATP  (intracellular)
   Genes: MetaCyc_GJUE_21_MONOMER

569. MNXR62077_i, EC 6.2.1.17
   diphosphate(3-) + AMP + propanoyl-CoA <=> CoA + ATP + propionate  (intracellular)
   Genes: MetaCyc_GJUE_1746_MONOMER

570. MNXR21031_i
   (5-hydroxyindol-3-yl)acetaldehyde + L-cysteine zwitterion <=> 5-hydroxyindole thiazolidine carboxylate + H2O  (intracellular)

571. MNXR23192_i
   H(+) + HSO(3)(-) <=> HSO(3)(-)  (intracellular)

572. MNXR64198_i
   thioredoxin <=> thioredoxin disulfide + 2 e(-)  (intracellular)

573. 2'-Deoxyribonucleoside diphosphate:oxidized-thioredoxin 2'-oxidoreductase (MNXR7457_i), EC 1.17.4.1
   thioredoxin + ribonucleoside diphosphate <=> thioredoxin disulfide + H2O + 2'-deoxyribonucleoside diphosphate  (intracellular)
   Genes: MetaCyc_GJUE_2512_MONOMER or MetaCyc_GJUE_2513_MONOMER or MetaCyc_GJUE_1045_MONOMER

574. MNXR61745_i, EC 3.4.11.19
   H2O + a protein with N-terminal D-amino acid <=> a peptide + a D-amino acid  (intracellular)
   Genes: MetaCyc_GJUE_2727_MONOMER or MetaCyc_GJUE_3143_MONOMER

575. MNXR61756_i, EC 3.4.14.2, 3.4.14.4, 3.4.15.1, 3.4.15.4, 3.4.15.5
   H2O + oligopeptide <=> a peptide + dipeptide  (intracellular)
   Genes: MetaCyc_GJUE_3074_MONOMER

576. MNXR61786_i, EC 3.4.21.89
   H2O + a peptide with a leader sequence <=> a leader sequence + a peptide  (intracellular)
   Genes: MetaCyc_GJUE_157_MONOMER or MetaCyc_GJUE_657_MONOMER

577. MNXR61783_i, EC 3.4.21.83, 3.4.24.16, 3.4.24.70
   oligopeptide <=> a peptide  (intracellular)
   Genes: MetaCyc_GJUE_2485_MONOMER or MetaCyc_GJUE_400_MONOMER or MetaCyc_GJUE_2167_MONOMER or MetaCyc_GJUE_566_MONOMER

578. MNXR61807_i, EC 3.4.24.-, 3.4.24.55, 3.4.24.76, 3.4.24.77
   H2O + protein polypeptide chain <=> a peptide  (intracellular)
   Genes: MetaCyc_GJUE_2485_MONOMER or MetaCyc_GJUE_400_MONOMER or MetaCyc_GJUE_2167_MONOMER

579. MNXR61809_i, EC 3.4.24.57
   H2O + a O-sialoglycoprotein <=> a peptide  (intracellular)
   Genes: MetaCyc_GJUE_1905_MONOMER